Target: NP+001178672
Organism: Rattus norvegicus (translated from human by orthology)
Identifier: NP_001178672

Regulation collected from pathway and interaction resources:
Phosphorylation at Ser277 by A6JS67 [PhosphoSite]